A KEGG organism pathway
Organism: Alistipes sp. dk3624 (Prokaryotes > Bacteria > Bacteroidota > Alistipes)
Projected from a reference pathway through KEGG orthologs, so not all of it need apply to this organism.

## Interactions and regulation (reference wiring, genes placed by orthology)
* Key: -> activation, -| inhibition, => induced expression, =| repressed expression, --- binding, -+- dissociation, ..> indirect effect, -/- lost interaction, ... state change.
* Orthophosphate is linked to the complex of pstB + pstA + pstC + pstS (relation type not given)
* Molybdate is linked to GFH31_03865 [modF] (relation type not given)
* Lipoprotein is linked to the complex of GFH31_09750 [lolD] + GFH31_08520 [lolC_E_F]/GFH31_07350 [lolC_E_F] (relation type not given)
* Lipopolysaccharide is linked to the complex of lptB + GFH31_07065 [lptG] + GFH31_02280 [lptF] (relation type not given)
* Phospholipid is linked to the complex of GFH31_08705 [mlaF] + GFH31_08700 [mlaE] + GFH31_10640 [mlaD] (relation type not given)
* Zinc cation is linked to the complex of GFH31_12740 [znuC] + GFH31_02285 [znuB] + GFH31_12745 [znuA] (relation type not given)

## Genes
* GFH31_03865: ATP-binding cassette domain-containing protein [K05776]
* GFH31_10640: MCE family protein [K02067]
* GFH31_08700: ABC transporter permease [K02066]
* GFH31_08705: ATP-binding cassette domain-containing protein [K02065]
* pstS (GFH31_02880): phosphate ABC transporter substrate-binding protein PstS [K02040]
* pstC (GFH31_02885): phosphate ABC transporter permease subunit PstC [K02037]
* pstA (GFH31_02890): phosphate ABC transporter permease PstA [K02038]
* pstB (GFH31_02895): phosphate ABC transporter ATP-binding protein [K02036; EC 7.3.2.1]
* GFH31_12745: hypothetical protein [K09815]
* GFH31_02285: metal ABC transporter permease [K09816]
* GFH31_12740: ATP-binding cassette domain-containing protein [K09817; EC 7.2.2.20]
* GFH31_08520: FtsX-like permease family protein [K09808]
* GFH31_07350: FtsX-like permease family protein [K09808]
* GFH31_09750: ATP-binding cassette domain-containing protein [K09810; EC 7.6.2.-]
* GFH31_02280: LptF/LptG family permease [K07091]
* GFH31_07065: LptF/LptG family permease [K11720]
* lptB (GFH31_03580): LPS export ABC transporter ATP-binding protein [K06861; EC 7.5.2.5]
* GFH31_05590: FtsX-like permease family protein [K09811]
* GFH31_10740: ATP-binding cassette domain-containing protein [K09812]
* GFH31_05845: ATP-binding cassette domain-containing protein [K11085; EC 7.5.2.6]

This pathway is ABC transporters - Alistipes sp. dk3624.
KEGG pathway ald02010
Class: Environmental Information Processing > Membrane transport
